cellulose degradation II (fungi) in Roseitalea porphyridii
Subsystem of Roseitalea-porphyridii (paromita98/RECONSTRUCTION-OF-GENOME-SCALE-METABOLIC-MODEL), a genome-scale metabolic model of Roseitalea porphyridii. It holds 16 reactions and 2 genes.

1. cellobiose glucohydrolase, EC 3.2.1.21
   H2O + CELB → 2 beta-D-Glucose  (cytosol)
   Genes: NZ_CP036532_1_1730746_1729478

2. cellobiose glucohydrolase, EC 3.2.1.21
   H2O + CELB → 2 D-Glucose  (cytosol)
   Genes: NZ_CP036532_1_1730746_1729478

3. beta-glucosidase (methyl-alpha-D-glucoside), EC 3.2.1.21
   H2O + alpha-Methyl-D-glucoside ⇌ D-Glucose + Methanol  (cytosol)
   Genes: NZ_CP036532_1_1730746_1729478

4. beta-glucosidase, EC 3.2.1.21
   H2O + beta-Methylglucoside ⇌ D-Glucose + Methanol  (cytosol)
   Genes: NZ_CP036532_1_1730746_1729478

5. beta-D-Glucosyl-2-coumarinate glucohydrolase, EC 3.2.1.21
   H2O + beta-D-Glucosyl-2-coumarinate → D-Glucose + 2-Coumarinate  (cytosol)
   Genes: NZ_CP036532_1_1730746_1729478

6. D-Glucoside glucohydrolase, EC 3.2.1.21
   H2O + D-Glucoside → D-Glucose + ROH  (cytosol)
   Genes: NZ_CP036532_1_1730746_1729478

7. Cyanoglycoside glucohydrolase, EC 3.2.1.21
   H2O + Cyanoglycoside → D-Glucose + Cyanohydrin  (cytosol)
   Genes: NZ_CP036532_1_1730746_1729478

8. cellobiose glucohydrolase, EC 3.2.1.21
   H2O + beta-Cellobiose → 2 beta-D-Glucose  (cytosol)
   Genes: NZ_CP036532_1_1730746_1729478

9. cellobiose glucohydrolase, EC 3.2.1.21
   H2O + alpha-Cellobiose → 2 ALPHA-D-GLUCOSE  (cytosol)
   Genes: NZ_CP036532_1_1730746_1729478

10. Cyanoglycoside glucohydrolase, EC 3.2.1.21
   H2O + Cyanoglycoside → beta-D-Glucose + Cyanohydrin  (cytosol)
   Genes: NZ_CP036532_1_1730746_1729478

11. Cyanoglycoside glucohydrolase, EC 3.2.1.21
   H2O + Cyanoglycoside → Cyanohydrin + ALPHA-D-GLUCOSE  (cytosol)
   Genes: NZ_CP036532_1_1730746_1729478

12. beta-D-Glucosyl-2-coumarinate glucohydrolase, EC 3.2.1.21
   H2O + beta-D-Glucosyl-2-coumarinate → beta-D-Glucose + 2-Coumarinate  (cytosol)
   Genes: NZ_CP036532_1_1730746_1729478

13. beta-D-Glucosyl-2-coumarinate glucohydrolase, EC 3.2.1.21
   H2O + beta-D-Glucosyl-2-coumarinate → 2-Coumarinate + ALPHA-D-GLUCOSE  (cytosol)
   Genes: NZ_CP036532_1_1730746_1729478

14. 1,4-beta-D-Glucan glucohydrolase, EC 3.2.1.21
   H2O + Cellulose → beta-D-Glucose  (cytosol)
   Genes: NZ_CP036532_1_1730746_1729478

15. Exo-cellobiohydrolase, EC 3.2.1.91
   H2O + Cellotetraose → 2 CELB  (extracellular space)
   Genes: NZ_CP036532_1_1730746_1729448

16. Extracellular cellulose degradation, EC 3.2.1.21
   499 H2O + Cellulose-e0 → 500 D-Glucose  (extracellular space)
   Genes: NZ_CP036532_1_1730746_1729478